Chlorocyclohexane and chlorobenzene degradation - Paracoccus kondratievae
KEGG pathway pkd00361
Organism: Paracoccus kondratievae (Prokaryotes > Bacteria > Alphaproteobacteria > Paracoccus)
Projected from a reference pathway through KEGG orthologs, so not all of it need apply to this organism.
Class: Metabolism > Xenobiotics biodegradation and metabolism

[Reactions]
- 2,5-Dichloro-carboxymethylenebut-2-en-4-olide => 2,5-Dichloro-4-oxohex-2-enedioate. 2,5-Dichloro-carboxymethylenebut-2-en-4-olide + H2O <=> 2,5-Dichloro-4-oxohex-2-enedioate (R06835, EC 3.1.1.45). Catalysed by carboxymethylenebutenolidase: F8A10_09165.
- Chloroacetic acid => Glycolate. Chloroacetic acid + H2O <=> Glycolate + Hydrochloric acid (R05287, EC 3.8.1.2). Catalysed by 2-haloacid dehalogenase: F8A10_00395.
- cis-2-Chloro-4-carboxymethylenebut-2-en-1,4-olide => 2-Chloromaleylacetate. cis-2-Chloro-4-carboxymethylenebut-2-en-1,4-olide + H2O <=> 2-Chloromaleylacetate (R05511, EC 3.1.1.45). Catalysed by carboxymethylenebutenolidase: F8A10_09165.
- trans-4-Carboxymethylenebut-2-en-4-olide => 2-Maleylacetate. trans-4-Carboxymethylenebut-2-en-4-olide + H2O <=> 2-Maleylacetate (R06838, EC 3.1.1.45). Catalysed by carboxymethylenebutenolidase: F8A10_09165.
- cis-4-Carboxymethylenebut-2-en-4-olide => 2-Maleylacetate. cis-4-Carboxymethylenebut-2-en-4-olide + H2O <=> 2-Maleylacetate (R03893, EC 3.1.1.45). Catalysed by carboxymethylenebutenolidase: F8A10_09165.
- Protoanemonin => cis-Acetylacrylate. Protoanemonin + H2O <=> cis-Acetylacrylate (R05510, EC 3.1.1.45). Catalysed by carboxymethylenebutenolidase: F8A10_09165.
- 4-Chlorocatechol => 5-Chloro-2-hydroxymuconic semialdehyde. 4-Chlorocatechol + Oxygen <=> 5-Chloro-2-hydroxymuconic semialdehyde (R05406, EC 1.13.11.2). Catalysed by catechol 2,3-dioxygenase: F8A10_00940.
- 2,3,5-Trichlorodienelactone => 2,3,5-Trichloromaleylacetate. 2,3,5-Trichlorodienelactone + H2O <=> 2,3,5-Trichloromaleylacetate (R09136, EC 3.1.1.45). Catalysed by carboxymethylenebutenolidase: F8A10_09165.
